A KEGG organism pathway
Organism: Vicugna pacos (alpaca) (Eukaryotes > Animals > Mammals > Artiodactyla)
Derived from the reference map by orthology, which does not show that the pathway is active here.

[Reaction sequence 1]
Step 1: 3-Phospho-D-glycerate <=> 3-Phosphonooxypyruvate. 3-Phospho-D-glycerate + NAD+ <=> 3-Phosphonooxypyruvate + NADH + H+ (R01513, EC 1.1.1.95). Catalysed by D-3-phosphoglycerate dehydrogenase / 2-oxoglutarate reductase: PHGDH (102528666).
Step 2: 3-Phosphonooxypyruvate <=> O-Phospho-L-serine. O-Phospho-L-serine + 2-Oxoglutarate <=> 3-Phosphonooxypyruvate + L-Glutamate (R04173, EC 2.6.1.52). Catalysed by phosphoserine aminotransferase: PSAT1 (102527835).
Step 3: O-Phospho-L-serine => L-Serine. O-Phospho-L-serine + H2O <=> L-Serine + Orthophosphate (R00582, EC 3.1.3.3). Catalysed by phosphoserine phosphatase: PSPH (102534394).

[Reaction sequence 2]
Step 1: Choline => Betaine aldehyde. Choline + Acceptor <=> Betaine aldehyde + Reduced acceptor (R01025, EC 1.1.99.1). Catalysed by choline dehydrogenase: CHDH (102528908).
Step 2: Betaine aldehyde => Betaine. Betaine aldehyde + NAD+ + H2O <=> Betaine + NADH + 2 H+ (R02565, EC 1.2.1.8). Catalysed by aldehyde dehydrogenase family 7 member A1: ALDH7A1 (102531076). Alternatively: Betaine aldehyde + NADP+ + H2O <=> Betaine + NADPH + 2 H+ (R02566, EC 1.2.1.8). Catalysed by aldehyde dehydrogenase family 7 member A1: ALDH7A1.

[Reaction sequence 3]
Step 1: Glycine + Lipoylprotein <=> [Protein]-S8-aminomethyldihydrolipoyllysine + CO2 (R03425, EC 1.4.4.2). Catalysed by glycine cleavage system P protein (glycine dehydrogenase): GLDC (102530027).
Step 2: [Protein]-S8-aminomethyldihydrolipoyllysine + Tetrahydrofolate <=> Dihydrolipoylprotein + 5,10-Methylenetetrahydrofolate + Ammonia (R04125, EC 2.1.2.10). Catalysed by glycine cleavage system T protein (aminomethyltransferase): AMT (102534620).
Step 3: Dihydrolipoylprotein => Lipoylprotein. Dihydrolipoylprotein + NAD+ <=> Lipoylprotein + NADH + H+ (R03815, EC 1.8.1.4). Catalysed by dihydrolipoyl dehydrogenase: DLD (102536296).
Step 4: From the substrate of step 2: Glycine + Tetrahydrofolate => Ammonia + 5,10-Methylenetetrahydrofolate. Glycine + Tetrahydrofolate + NAD+ <=> 5,10-Methylenetetrahydrofolate + Ammonia + CO2 + NADH + H+ (R01221, EC 1.4.1.27). Catalysed by glycine cleavage system P protein (glycine dehydrogenase): GLDC; dihydrolipoyl dehydrogenase: DLD; glycine cleavage system T protein (aminomethyltransferase): AMT.

[Reaction sequence 4]
Step 1: Betaine => N,N-Dimethylglycine. Betaine + L-Homocysteine <=> N,N-Dimethylglycine + L-Methionine (R02821, EC 2.1.1.5). Catalysed by betaine-homocysteine S-methyltransferase: BHMT (102525828).
Step 2: N,N-Dimethylglycine => Sarcosine. N,N-Dimethylglycine + Tetrahydrofolate + Electron-transferring flavoprotein <=> Sarcosine + 5,10-Methylenetetrahydrofolate + Reduced electron-transferring flavoprotein (R01565, EC 1.5.8.4). Catalysed by dimethylglycine dehydrogenase: DMGDH (102525581).
Step 3: Sarcosine => Glycine. Sarcosine + Tetrahydrofolate + Electron-transferring flavoprotein <=> Glycine + 5,10-Methylenetetrahydrofolate + Reduced electron-transferring flavoprotein (R00611, EC 1.5.8.3). Catalysed by sarcosine dehydrogenase: SARDH (102539312).

[Reaction sequence 5]
Step 1: L-Serine + L-Homocysteine => L-Cystathionine. L-Serine + L-Homocysteine <=> L-Cystathionine + H2O (R01290, EC 4.2.1.22). Catalysed by cystathionine beta-synthase: CBS (102532851).
Step 2: L-Cystathionine <=> L-Cysteine. L-Cystathionine + H2O <=> L-Cysteine + Ammonia + 2-Oxobutanoate (R01001, EC 4.4.1.1). Catalysed by cystathionine gamma-lyase: CTH (102526369).

[Reaction sequence 6]
Step 1: L-Arginine => Guanidinoacetate. L-Arginine + Glycine <=> L-Ornithine + Guanidinoacetate (R00565, EC 2.1.4.1). Catalysed by glycine amidinotransferase: GATM (102544379).
Step 2: Guanidinoacetate => Creatine. S-Adenosyl-L-methionine + Guanidinoacetate <=> S-Adenosyl-L-homocysteine + Creatine (R01883, EC 2.1.1.2). Catalysed by guanidinoacetate N-methyltransferase: GAMT (102544140).
Step 3: Creatine => Phosphocreatine. ATP + Creatine <=> ADP + Phosphocreatine (R01881, EC 2.7.3.2). Catalysed by creatine kinase: CKB (102528668), CKMT2 (102529069), CKMT1A (102537791); creatine kinase M-type: CKM (102542080).
Step 4: Phosphocreatine => Creatinine. Phosphocreatine <=> Creatinine + Orthophosphate (R07420). Non-enzymatic.

[Further reactions]
* Sarcosine => Glycine. Sarcosine + H2O + Oxygen <=> Glycine + Formaldehyde + Hydrogen peroxide (R00610, EC 1.5.3.1). Catalysed by sarcosine oxidase / L-pipecolate oxidase: PIPOX (102525573).
* Glycine <=> L-Serine. 5,10-Methylenetetrahydrofolate + Glycine + H2O <=> Tetrahydrofolate + L-Serine (R00945, EC 2.1.2.1). Catalysed by glycine hydroxymethyltransferase: SHMT1 (102533620), SHMT2 (102544916).
* L-Serine => Pyruvate. L-Serine <=> Pyruvate + Ammonia (R00220, EC 4.3.1.17, 4.3.1.19). Catalysed by L-serine/L-threonine ammonia-lyase: SDS (102539987), SDSL (102540228).
* L-Threonine <=> Glycine. L-Threonine <=> Glycine + Acetaldehyde (R00751, EC 4.1.2.48). Catalysed by threonine aldolase: 102536550.
* Glycine => Glyoxylate. Glycine + H2O + Oxygen <=> Glyoxylate + Ammonia + Hydrogen peroxide (R00366, EC 1.4.3.3). Catalysed by D-amino-acid oxidase: DAO (102533416).
* Glycine <=> Sarcosine. S-Adenosyl-L-methionine + Glycine <=> S-Adenosyl-L-homocysteine + Sarcosine (R00367, EC 2.1.1.20). Catalysed by glycine N-methyltransferase: GNMT (102544214).
* Glycine <=> L-2-Amino-3-oxobutanoic acid. Acetyl-CoA + Glycine <=> CoA + L-2-Amino-3-oxobutanoic acid (R00371, EC 2.3.1.29). Catalysed by glycine C-acetyltransferase: GCAT (102545212).
* Aminoacetone => Methylglyoxal. Aminoacetone + H2O + Oxygen <=> Methylglyoxal + Ammonia + Hydrogen peroxide (R02529, EC 1.4.3.21, 1.4.3.4). Catalysed by monoamine oxidase: MAOA (102543584), MAOB (102543830); primary-amine oxidase: AOC2 (102534552).
* Glycine <=> Glyoxylate. Glycine + 2-Oxoglutarate <=> Glyoxylate + L-Glutamate (R00372, EC 2.6.1.44). Catalysed by alanine-glyoxylate transaminase / (R)-3-amino-2-methylpropionate-pyruvate transaminase: AGXT2 (102538895); alanine-glyoxylate transaminase / serine-glyoxylate transaminase / serine-pyruvate transaminase: AGXT (102532864).
* Glycine => 5-Aminolevulinate. Succinyl-CoA + Glycine <=> 5-Aminolevulinate + CoA + CO2 (R00830, EC 2.3.1.37). Catalysed by 5-aminolevulinate synthase: ALAS2 (102527645), ALAS1 (102531068).
* Glycine <=> L-Allothreonine. L-Allothreonine <=> Glycine + Acetaldehyde (R06171, EC 4.1.2.48). Catalysed by threonine aldolase: 102536550.
* L-Threonine => 2-Oxobutanoate. L-Threonine <=> 2-Oxobutanoate + Ammonia (R00996, EC 4.3.1.19). Catalysed by L-serine/L-threonine ammonia-lyase: SDS, SDSL.
* L-Threonine => L-2-Amino-3-oxobutanoic acid. L-Threonine + NAD+ <=> L-2-Amino-3-oxobutanoic acid + NADH + H+ (R01465, EC 1.1.1.103). Catalysed by threonine 3-dehydrogenase: 102530092.
* L-Serine <=> Hydroxypyruvate. L-Serine + Pyruvate <=> Hydroxypyruvate + L-Alanine (R00585, EC 2.6.1.51). Catalysed by alanine-glyoxylate transaminase / serine-glyoxylate transaminase / serine-pyruvate transaminase: AGXT.
* L-Serine <=> Glycine. L-Serine + Glyoxylate <=> Hydroxypyruvate + Glycine (R00588, EC 2.6.1.45). Catalysed by alanine-glyoxylate transaminase / serine-glyoxylate transaminase / serine-pyruvate transaminase: AGXT.
* L-Serine <=> D-Serine (R00589, EC 5.1.1.18). Catalysed by serine racemase: SRR (102544894).
* L-Serine => L-Cysteine. L-Serine + Hydrogen sulfide <=> L-Cysteine + H2O (R00891, EC 4.2.1.22). Catalysed by cystathionine beta-synthase: CBS.
* D-Glycerate <=> Hydroxypyruvate. D-Glycerate + NAD+ <=> Hydroxypyruvate + NADH + H+ (R01388, EC 1.1.1.81). Catalysed by glyoxylate/hydroxypyruvate reductase: GRHPR (102532842).
* D-Glycerate <=> Hydroxypyruvate. D-Glycerate + NADP+ <=> Hydroxypyruvate + NADPH + H+ (R01392, EC 1.1.1.79, 1.1.1.81). Catalysed by glyoxylate/hydroxypyruvate reductase: GRHPR.
* D-Glycerate => 2-Phospho-D-glycerate. D-Glycerate + ATP <=> 2-Phospho-D-glycerate + ADP (R08572, EC 2.7.1.165). Catalysed by glycerate 2-kinase: GLYCTK (102532047).
* 2-Phospho-D-glycerate <=> 3-Phospho-D-glycerate (R01518, EC 5.4.2.11). Catalysed by 2,3-bisphosphoglycerate-dependent phosphoglycerate mutase: PGAM2 (102526531), PGAM1 (102543898); bisphosphoglycerate/phosphoglycerate mutase: BPGM (102540862).

The pathway described above: Glycine, serine and threonine metabolism - Vicugna pacos (alpaca)
KEGG pathway vpc00260
Class: Metabolism > Amino acid metabolism

[Modules complete in this genome]
* Serine biosynthesis, glycerate-3P => serine (M00020)
* Cysteine biosynthesis, homocysteine + serine => cysteine (M00338)
* Creatine pathway (M00047)
* Betaine biosynthesis, choline => betaine (M00555)
* Glycine cleavage system (M00621)
* Betaine metabolism, animals, betaine => glycine (M00974)
